MapMan bin: RNA processing > organelle machinery > RNA modification > C-to-U RNA editing > PPR-type RNA editing factor activities > RNA editing factor (SLO2)
Species: Malus domestica
Database: MapMan bin assignment (PLAZA 5.0)
Identifier: 16.11.3.3.4.2
Parent bin: RNA processing > organelle machinery > RNA modification > C-to-U RNA editing > PPR-type RNA editing factor activities

Genes assigned to this bin (2):
- MD07G1031100
- MD07G1032100
